Cyanoamino acid metabolism in Clavibacter michiganensis subsp. nebraskensis NCPPB 2581
Subsystem of Path2Models BMID000000142187, a genome-scale metabolic model of Clavibacter michiganensis subsp. nebraskensis NCPPB 2581. It holds 10 reactions and 7 genes.
The model assigns no subsystems; reactions are grouped by the KEGG pathway of their KEGG reaction, so a group may be only a fragment of its pathway. Arrows are two-way because the pipeline did not curate directions.

1. 5,10-Methylenetetrahydrofolate:glycine hydroxymethyltransferase (MNXR2619_i), EC 2.1.2.1
   (6R)-5,10-methylenetetrahydrofolate + H2O + glycine ⇌ L-serine + (6S)-5,6,7,8-tetrahydrofolate  (intracellular)
   Genes: glyA or gcvT

2. (5-Glutamyl)-peptide:amino-acid 5-glutamyltransferase (MNXR41383_i), EC 2.3.2.2
   H2O + gamma-Glutamyl-beta-cyanoalanine ⇌ H(+) + 3-cyano-L-alaninate + L-glutamate  (intracellular)
   Genes: CMN_RS09420

3. gamma-Glutamyl-beta-aminopropiononitrile amidohydrolase (MNXR59575_i), EC 2.3.2.2
   H2O + gamma-glutamyl-beta-aminopropiononitrile ⇌ β-aminopropionitrile + L-glutamate  (intracellular)
   Genes: CMN_RS09420

4. RXN-5341.c (MNXR22682_i), EC 3.2.1.21
   H2O + linamarin ⇌ beta-D-glucose + 2-hydroxy-2-methylpropanenitrile  (intracellular)
   Genes: CMN_RS01260 or CMN_RS04435 or CMN_RS04905

5. RXN-9674.c (MNXR23958_i), EC 3.2.1.21
   beta-D-glucose + (2R)-2-hydroxy-2-methylbutanenitrile ⇌ lotaustralin + H2O  (intracellular)
   Genes: CMN_RS01260 or CMN_RS04435 or CMN_RS04905

6. RXN-9588.c (MNXR12066_i), EC 3.2.1.-, 3.2.1.21
   H2O + dhurrin ⇌ beta-D-glucose + (S)-4-hydroxymandelonitrile  (intracellular)
   Genes: CMN_RS01260 or CMN_RS04435 or CMN_RS04905

7. amygdalin beta-glucosidase (MNXR8496_i), EC 3.2.1.117, 3.2.1.21
   H2O + (R)-amygdalin ⇌ (R)-prunasin + D-glucopyranose  (intracellular)
   Genes: CMN_RS01260 or CMN_RS04435 or CMN_RS04905

8. (R)-Prunasin beta-D-glucohydrolase (MNXR8497_i), EC 3.2.1.118, 3.2.1.21
   H2O + (R)-prunasin ⇌ mandelonitrile + D-glucopyranose  (intracellular)
   Genes: CMN_RS01260 or CMN_RS04435 or CMN_RS04905

9. L-Asparagine amidohydrolase (MNXR842_i), EC 3.5.1.1, 3.5.1.38, 3.5.5.4
   NH4(+) + L-aspartate(1-) ⇌ L-asparagine zwitterion + H2O  (intracellular)
   Genes: CMN_RS05455

10. L-aspartate:ammonia ligase (AMP-forming) (MNXR844_i), EC 6.3.1.1, 6.3.5.4
   H(+) + diphosphate(3-) + AMP + L-asparagine zwitterion ⇌ NH4(+) + ATP + L-aspartate(1-)  (intracellular)
   Genes: CMN_RS05455

Genes: CMN_RS05455, glyA, gcvT, CMN_RS09420, CMN_RS01260, CMN_RS04435, CMN_RS04905